# Glycosphingolipid biosynthesis - ganglio series - Diaphorina citri (Asian citrus psyllid)
KEGG pathway dci00604
Organism: Diaphorina citri (Asian citrus psyllid) (Eukaryotes > Animals > Insects > other Insecta)
Derived from the reference map by orthology, which does not show that the pathway is active here.
Class: Metabolism > Glycan biosynthesis and metabolism

Reactions
  GM1 => GM2. GM1 + H2O <=> GM2 + D-Galactose (R06010, EC 3.2.1.23). Catalysed by beta-galactosidase: 103519608.
  GM2 => GM3. GM2 + H2O <=> GM3 + N-Acetyl-D-galactosamine (R06004, EC 3.2.1.52). Catalysed by hexosaminidase: 103505152, 103519511, 103519636.
